Organism: Chlamydomonas reinhardtii
Source: MapMan bin assignment (PLAZA 5.0)

Genes assigned to this bin (1):
- CHLRE_07g339250v5 (uncharacterized protein)

MapMan bin: RNA processing > RNA surveillance > mRNA deadenylation-dependent decay > mRNA decapping complex > regulatory component DCP1
Identifier: 16.4.2.2.1
Parent bin: RNA processing > RNA surveillance > mRNA deadenylation-dependent decay > mRNA decapping complex
